Starch and sucrose metabolism - Pseudomonas kurunegalensis
KEGG pathway pkk00500
Organism: Pseudomonas kurunegalensis (Prokaryotes > Bacteria > other Gammaproteobacteria > Pseudomonas)
The steps and any description are KEGG's general ones. This genome's genes are matched to them by orthology.
Class: Metabolism > Carbohydrate metabolism

## Trehalose biosynthesis, D-glucose-1P => trehalose (module M00565, partly present)
1. D-Glucose 1-phosphate => ADP-glucose. Reaction R00948. No gene is listed for this step.
2. ADP-glucose => Amylose. ADP-glucose + Amylose <=> ADP + Amylose (R02421, EC 2.4.1.21). Catalysed by starch synthase: glgA (QQ992_18715).
3. Amylose <=> Starch (R02110, EC 2.4.1.18). Catalysed by 1,4-alpha-glucan branching enzyme: glgB (QQ992_18755).
4. Starch => Maltodextrin. Starch + n H2O <=> (n+1) Maltodextrin (R11261, EC 3.2.1.68). Catalysed by isoamylase: glgX (QQ992_18740).
5. Maltodextrin <=> 1-alpha-D-[(1->4)-alpha-D-Glucosyl](n-1)-alpha-D-glucopyranoside (R01824, EC 5.4.99.15). Catalysed by (1->4)-alpha-D-glucan 1-alpha-D-glucosylmutase: QQ992_18730.
6. 1-alpha-D-[(1->4)-alpha-D-Glucosyl](n-1)-alpha-D-glucopyranoside => alpha,alpha-Trehalose. 1-alpha-D-[(1->4)-alpha-D-Glucosyl](n-1)-alpha-D-glucopyranoside + H2O <=> alpha,alpha-Trehalose + Maltodextrin (R11256, EC 3.2.1.141). Catalysed by maltooligosyltrehalose trehalohydrolase: treZ (QQ992_18720).

## Glycogen degradation, glycogen => glucose-6P (module M00855, partly present)
1. Starch => D-Glucose 1-phosphate. Starch + Orthophosphate <=> Amylose + D-Glucose 1-phosphate (R02111, EC 2.4.1.1). Catalysed by glycogen phosphorylase: QQ992_26155; 4-alpha-glucanotransferase: malQ (QQ992_18725).
2. D-Glucose 1-phosphate <=> D-Glucose 6-phosphate (R08639, EC 5.4.2.2). Catalysed by phosphoglucomutase: pgm (QQ992_11335); phosphomannomutase / phosphoglucomutase: QQ992_27465.

## Further reactions
  D-Glucose 1-phosphate => UDP-glucose. UTP + D-Glucose 1-phosphate <=> Diphosphate + UDP-glucose (R00289, EC 2.7.7.9). Catalysed by UTP--glucose-1-phosphate uridylyltransferase: galU (QQ992_17835).
  D-Glucose => D-Glucose 6-phosphate. ATP + D-Glucose <=> ADP + D-Glucose 6-phosphate (R00299, EC 2.7.1.2). Catalysed by glucokinase: QQ992_05340.
  D-Glucose 6-phosphate <=> D-Fructose 6-phosphate (R00771, EC 5.3.1.9). Catalysed by glucose-6-phosphate isomerase: pgi (QQ992_24340).
  alpha-Maltose 1-phosphate => Amylose. alpha-Maltose 1-phosphate + Amylose(n) <=> Orthophosphate + Amylose(n+2) (R09994, EC 2.4.99.16). Catalysed by starch synthase (maltosyl-transferring): QQ992_18765.
  Cellobiose => D-Glucose. Cellobiose + H2O <=> 2 D-Glucose (R00306, EC 3.2.1.21). Catalysed by beta-glucosidase: bglX (QQ992_22810).
  Cellodextrin => Cellobiose + D-Glucose. Cellodextrin + (n-2) H2O <=> (n-2) D-Glucose + Cellobiose (R02887, EC 3.2.1.21). Catalysed by beta-glucosidase: bglX.
  Starch <=> Dextrin + Maltose (R02112, EC 3.2.1.1). Catalysed by maltose alpha-D-glucosyltransferase / alpha-amylase: treS (QQ992_18760).
  Maltose <=> alpha,alpha-Trehalose (R01557, EC 5.4.99.16). Catalysed by maltose alpha-D-glucosyltransferase / alpha-amylase: treS.
  Maltose => D-Glucose + Amylose. Amylose + n D-Glucose <=> n Maltose (R05196, EC 2.4.1.25). Catalysed by 4-alpha-glucanotransferase: malQ.
  Maltodextrin => Maltose. Maltodextrin + H2O <=> Maltose (R11262, EC 3.2.1.1). Catalysed by maltose alpha-D-glucosyltransferase / alpha-amylase: treS.
  UDP-glucose => Cellulose. UDP-glucose + Cellulose <=> UDP + Cellulose (R02889, EC 2.4.1.12). Catalysed by cellulose synthase (UDP-forming): bcsA (QQ992_15445).
  beta-D-Glucoside => D-Glucose. beta-D-Glucoside + H2O <=> D-Glucose + ROH (R03527, EC 3.2.1.21). Catalysed by beta-glucosidase: bglX.
